Medtr5g016750 targets
Medicago truncatula, PlantRegMap

Method: promoter motif matches that lie in conserved elements or pass the FunTFBS conservation filter

Targets with a functional binding site (FunTFBS) (242):
Medtr0004s0210, Medtr0018s0170, Medtr0027s0010, Medtr0036s0240, Medtr0242s0060, Medtr0291s0060, Medtr1g012470, Medtr1g015740, Medtr1g018680, Medtr1g020080, Medtr1g029010, Medtr1g031140, Medtr1g032620, Medtr1g033090, Medtr1g033100, Medtr1g033770, Medtr1g044480, Medtr1g045430, Medtr1g054580, Medtr1g056490, Medtr1g061550, Medtr1g063230, Medtr1g063240, Medtr1g069460, Medtr1g070370,
Medtr1g074250, Medtr1g075490, Medtr1g076720, Medtr1g079470, Medtr1g081570, Medtr1g082320, Medtr1g093920, Medtr1g101985, Medtr1g105940, Medtr1g108620, Medtr1g110820, Medtr1g114460, Medtr1g117010, Medtr2g005710, Medtr2g007620, Medtr2g016140, Medtr2g016460, Medtr2g016690, Medtr2g017795, Medtr2g021070, Medtr2g022230, Medtr2g024090, Medtr2g024330, Medtr2g025790, Medtr2g028350,
Medtr2g032880, Medtr2g037290, Medtr2g041340, Medtr2g045050, Medtr2g062480, Medtr2g063620, Medtr2g079630, Medtr2g080270, Medtr2g083440, Medtr2g083670, Medtr2g084630, Medtr2g086530, Medtr2g094010, Medtr2g094060, Medtr2g094300, Medtr2g096010, Medtr2g097780, Medtr2g102560, Medtr2g103600, Medtr2g104940, Medtr2g104950, Medtr2g436960, Medtr2g445200, Medtr3g008800, Medtr3g012560,
Medtr3g014750, Medtr3g027470, Medtr3g031070, Medtr3g051110, Medtr3g054330, Medtr3g054960, Medtr3g058480, Medtr3g062000, Medtr3g065010, Medtr3g069070, Medtr3g070410, Medtr3g073990, Medtr3g078810, Medtr3g079925, Medtr3g082440, Medtr3g093020, Medtr3g097280, Medtr3g102950, Medtr3g106115, Medtr3g106340, Medtr3g106900, Medtr3g107520, Medtr3g109640, Medtr3g111460, Medtr3g114700,
Medtr3g114950, Medtr4g007880, Medtr4g012950, Medtr4g014250, Medtr4g028130, Medtr4g031230, Medtr4g032420, Medtr4g043715, Medtr4g050930, Medtr4g055060, Medtr4g062070, Medtr4g072790, Medtr4g073830, Medtr4g074890, Medtr4g075790, Medtr4g079510, Medtr4g083100, Medtr4g083390, Medtr4g094385, Medtr4g094718, Medtr4g097170, Medtr4g098970, Medtr4g101860, Medtr4g105740, Medtr4g107200,
Medtr4g107390, Medtr4g112310, Medtr4g114810, Medtr4g120200, Medtr4g122920, Medtr4g124380, Medtr4g125820, Medtr4g127780, Medtr4g127890, Medtr4g128590, Medtr4g129065, Medtr4g133550, Medtr5g008705, Medtr5g011780, Medtr5g015920, Medtr5g016800, Medtr5g017515, Medtr5g022420, Medtr5g024930, Medtr5g025410, Medtr5g026540, Medtr5g027085, Medtr5g036870, Medtr5g040980, Medtr5g069180,
Medtr5g077510, Medtr5g079810, Medtr5g084650, Medtr5g088310, Medtr5g088915, Medtr5g459450, Medtr6g004480, Medtr6g005150, Medtr6g013230, Medtr6g017260, Medtr6g022820, Medtr6g033515, Medtr6g038630, Medtr6g042230, Medtr6g042235, Medtr6g043090, Medtr6g043790, Medtr6g069850, Medtr6g071330, Medtr6g080300, Medtr6g083160, Medtr6g085070, Medtr6g091930, Medtr6g465460, Medtr6g465470,
Medtr7g007390, Medtr7g009060, Medtr7g011345, Medtr7g011520, Medtr7g015000, Medtr7g016070, Medtr7g021640, Medtr7g034095, Medtr7g052370, Medtr7g056003, Medtr7g060270, Medtr7g063960, Medtr7g065840, Medtr7g069420, Medtr7g072330, Medtr7g076820, Medtr7g084805, Medtr7g084990, Medtr7g092840, Medtr7g093015, Medtr7g095430, Medtr7g097060, Medtr7g098650, Medtr7g104640, Medtr7g106150,
Medtr7g110730, Medtr7g114220, Medtr7g417750, Medtr7g446190, Medtr7g451270, Medtr8g012410, Medtr8g015060, Medtr8g015290, Medtr8g016140, Medtr8g027040, Medtr8g027805, Medtr8g028550, Medtr8g028555, Medtr8g028815, Medtr8g030490, Medtr8g030920, Medtr8g032930, Medtr8g055930, Medtr8g068210, Medtr8g069515, Medtr8g071070, Medtr8g071815, Medtr8g074880, Medtr8g076620, Medtr8g076990,
Medtr8g077430, Medtr8g077440, Medtr8g077570, Medtr8g077610, Medtr8g086360, Medtr8g091370, Medtr8g093390, Medtr8g093620, Medtr8g094990, Medtr8g099510, Medtr8g099515, Medtr8g100135, Medtr8g102610, Medtr8g104250, Medtr8g468810, Medtr8g468820, Medtr8g469020

Targets with a motif in a conserved element (447):
Medtr0002s0360 Medtr0021s0160 Medtr0021s0190 Medtr0021s0200 Medtr0027s0140 Medtr0050s0050 Medtr0055s0080 Medtr0055s0130 Medtr0082s0080 Medtr0082s0120 Medtr0082s0160 Medtr0082s0170 Medtr0182s0050 Medtr0212s0030 Medtr0366s0020 Medtr0466s0020 Medtr0512s0010 Medtr0535s0060 Medtr0568s0010 Medtr1g007300 Medtr1g009570 Medtr1g012850 Medtr1g015010 Medtr1g017340 Medtr1g019550
Medtr1g025655 Medtr1g026100 Medtr1g026800 Medtr1g030380 Medtr1g033960 Medtr1g035470 Medtr1g037580 Medtr1g037690 Medtr1g041515 Medtr1g050428 Medtr1g051075 Medtr1g053970 Medtr1g055435 Medtr1g056710 Medtr1g057860 Medtr1g058260 Medtr1g061860 Medtr1g063420 Medtr1g066870 Medtr1g067150 Medtr1g069950 Medtr1g072400 Medtr1g072580 Medtr1g077160 Medtr1g081230
Medtr1g083995 Medtr1g084180 Medtr1g085150 Medtr1g085930 Medtr1g086340 Medtr1g087920 Medtr1g088375 Medtr1g090743 Medtr1g092570 Medtr1g095360 Medtr1g096970 Medtr1g102520 Medtr1g102580 Medtr1g103740 Medtr1g105410 Medtr1g108330 Medtr1g110760 Medtr1g111180 Medtr1g115230 Medtr1g115315 Medtr1g115950 Medtr2g010410 Medtr2g014500 Medtr2g014510 Medtr2g014940
Medtr2g015887 Medtr2g021510 Medtr2g021640 Medtr2g022900 Medtr2g023110 Medtr2g023120 Medtr2g023500 Medtr2g026725 Medtr2g028950 Medtr2g029230 Medtr2g029340 Medtr2g030540 Medtr2g032150 Medtr2g033370 Medtr2g034290 Medtr2g042550 Medtr2g043850 Medtr2g044600 Medtr2g055030 Medtr2g058545 Medtr2g058550 Medtr2g061370 Medtr2g063460 Medtr2g065740 Medtr2g070390
Medtr2g072100 Medtr2g073070 Medtr2g078950 Medtr2g082665 Medtr2g082730 Medtr2g083615 Medtr2g084285 Medtr2g087160 Medtr2g088020 Medtr2g090265 Medtr2g093050 Medtr2g093650 Medtr2g097650 Medtr2g098870 Medtr2g104370 Medtr2g435530 Medtr2g438110 Medtr2g438670 Medtr2g449870 Medtr2g449880 Medtr3g008720 Medtr3g014000 Medtr3g019390 Medtr3g023150 Medtr3g024510
Medtr3g027200 Medtr3g028590 Medtr3g029750 Medtr3g031670 Medtr3g034085 Medtr3g035710 Medtr3g035720 Medtr3g036400 Medtr3g051950 Medtr3g061040 Medtr3g063940 Medtr3g068200 Medtr3g070755 Medtr3g071540 Medtr3g072590 Medtr3g073280 Medtr3g074970 Medtr3g078420 Medtr3g079650 Medtr3g079670 Medtr3g080060 Medtr3g080120 Medtr3g080640 Medtr3g083970 Medtr3g085705
Medtr3g089170 Medtr3g090090 Medtr3g091540 Medtr3g096640 Medtr3g098560 Medtr3g098860 Medtr3g099490 Medtr3g099753 Medtr3g100480 Medtr3g100690 Medtr3g101370 Medtr3g101700 Medtr3g102800 Medtr3g103050 Medtr3g104280 Medtr3g104980 Medtr3g105710 Medtr3g106710 Medtr3g107880 Medtr3g108500 Medtr3g108510 Medtr3g109010 Medtr3g109430 Medtr3g109655 Medtr3g109870
Medtr3g111350 Medtr3g111920 Medtr3g113880 Medtr3g113920 Medtr3g116595 Medtr3g118040 Medtr3g434780 Medtr3g461520 Medtr3g465420 Medtr4g006910 Medtr4g008810 Medtr4g009620 Medtr4g011340 Medtr4g015110 Medtr4g020720 Medtr4g020730 Medtr4g023670 Medtr4g023710 Medtr4g040170 Medtr4g047905 Medtr4g048210 Medtr4g050460 Medtr4g051420 Medtr4g051668 Medtr4g053420
Medtr4g053880 Medtr4g055270 Medtr4g057705 Medtr4g061130 Medtr4g061590 Medtr4g064730 Medtr4g064983 Medtr4g065007 Medtr4g065103 Medtr4g070530 Medtr4g071130 Medtr4g071330 Medtr4g074640 Medtr4g075230 Medtr4g077475 Medtr4g078220 Medtr4g078750 Medtr4g078770 Medtr4g085890 Medtr4g088025 Medtr4g088520 Medtr4g089105 Medtr4g092820 Medtr4g094302 Medtr4g094355
Medtr4g094905 Medtr4g097030 Medtr4g099450 Medtr4g105080 Medtr4g105570 Medtr4g113625 Medtr4g113920 Medtr4g114690 Medtr4g114785 Medtr4g116370 Medtr4g116770 Medtr4g117460 Medtr4g117990 Medtr4g119428 Medtr4g121470 Medtr4g121475 Medtr4g122770 Medtr4g124450 Medtr4g125000 Medtr4g125330 Medtr4g126230 Medtr4g126280 Medtr4g128210 Medtr4g131370 Medtr4g131630
Medtr4g131670 Medtr4g132790 Medtr4g132880 Medtr4g133530 Medtr5g005220 Medtr5g006900 Medtr5g008690 Medtr5g011520 Medtr5g011580 Medtr5g012900 Medtr5g017110 Medtr5g017420 Medtr5g020580 Medtr5g021730 Medtr5g024530 Medtr5g025390 Medtr5g026440 Medtr5g033850 Medtr5g037390 Medtr5g039560 Medtr5g040710 Medtr5g042247 Medtr5g044120 Medtr5g044260 Medtr5g048860
Medtr5g054780 Medtr5g055890 Medtr5g056550 Medtr5g058370 Medtr5g058810 Medtr5g059080 Medtr5g061700 Medtr5g065040 Medtr5g065410 Medtr5g072090 Medtr5g072510 Medtr5g073490 Medtr5g073500 Medtr5g075110 Medtr5g075800 Medtr5g077080 Medtr5g077270 Medtr5g077780 Medtr5g078360 Medtr5g081950 Medtr5g082070 Medtr5g082840 Medtr5g082950 Medtr5g083490 Medtr5g087660
Medtr5g089820 Medtr5g093000 Medtr5g094300 Medtr5g096215 Medtr5g098420 Medtr5g098770 Medtr5g459350 Medtr6g004970 Medtr6g005610 Medtr6g007650 Medtr6g007713 Medtr6g007787 Medtr6g015183 Medtr6g024200 Medtr6g025055 Medtr6g032885 Medtr6g032895 Medtr6g033000 Medtr6g034705 Medtr6g036640 Medtr6g038640 Medtr6g043040 Medtr6g043850 Medtr6g053110 Medtr6g065270
Medtr6g071925 Medtr6g072290 Medtr6g079650 Medtr6g081030 Medtr6g086380 Medtr6g091750 Medtr6g453350 Medtr6g463330 Medtr7g005460 Medtr7g010545 Medtr7g010900 Medtr7g011440 Medtr7g015190 Medtr7g022420 Medtr7g023750 Medtr7g027890 Medtr7g028553 Medtr7g029025 Medtr7g029030 Medtr7g029350 Medtr7g029655 Medtr7g033170 Medtr7g051470 Medtr7g052380 Medtr7g053390
Medtr7g053520 Medtr7g055873 Medtr7g055950 Medtr7g056137 Medtr7g059080 Medtr7g060420 Medtr7g060660 Medtr7g061330 Medtr7g062230 Medtr7g063500 Medtr7g069270 Medtr7g069290 Medtr7g073150 Medtr7g073480 Medtr7g077890 Medtr7g078330 Medtr7g079540 Medtr7g079650 Medtr7g080300 Medtr7g081260 Medtr7g085440 Medtr7g086640 Medtr7g086720 Medtr7g087250 Medtr7g090200
Medtr7g092910 Medtr7g094170 Medtr7g094360 Medtr7g094400 Medtr7g094410 Medtr7g095730 Medtr7g096330 Medtr7g099960 Medtr7g100820 Medtr7g105820 Medtr7g106010 Medtr7g108340 Medtr7g108770 Medtr7g108945 Medtr7g111850 Medtr7g112920 Medtr7g113450 Medtr7g114260 Medtr7g114630 Medtr7g114960 Medtr7g117445 Medtr7g117595 Medtr7g405830 Medtr7g406760 Medtr7g406770
Medtr7g445860 Medtr7g451410 Medtr7g498250 Medtr8g005980 Medtr8g007445 Medtr8g010310 Medtr8g014330 Medtr8g014390 Medtr8g016510 Medtr8g024400 Medtr8g033430 Medtr8g036060 Medtr8g038480 Medtr8g039400 Medtr8g044150 Medtr8g046180 Medtr8g051670 Medtr8g055920 Medtr8g058780 Medtr8g059740 Medtr8g059750 Medtr8g061260 Medtr8g062140 Medtr8g063300 Medtr8g067510
Medtr8g072600 Medtr8g073110 Medtr8g076070 Medtr8g080160 Medtr8g080350 Medtr8g080360 Medtr8g085280 Medtr8g085780 Medtr8g085830 Medtr8g086820 Medtr8g090210 Medtr8g090330 Medtr8g092000 Medtr8g093100 Medtr8g094070 Medtr8g100125 Medtr8g101710 Medtr8g102050 Medtr8g102160 Medtr8g461480 Medtr8g469540 Medtr8g479380
